# Fatty acid biosynthesis - Montipora capricornis (leaf plate montipora)
KEGG pathway mcaz00061
Organism: Montipora capricornis (leaf plate montipora) (Eukaryotes > Animals > other Eumetazoa > Cnidarians)
The steps and any description are KEGG's general ones. This genome's genes are matched to them by orthology.
Only part of this genome's gene assignments is listed here.
Class: Metabolism > Lipid metabolism

Fatty acid biosynthesis, elongation (module M00083, complete in this genome)
1. Acetyl-[acyl-carrier protein] + Malonyl-[acyl-carrier protein] => Acetoacetyl-[acp]. Acetyl-[acyl-carrier protein] + Malonyl-[acyl-carrier protein] <=> Acetoacetyl-[acp] + CO2 + Acyl-carrier protein (R04355, EC 2.3.1.179, 2.3.1.85). Catalysed by fatty acid synthase, animal type: 138014432; 3-oxoacyl-[acyl-carrier-protein] synthase II: 138044681.
2. Acetoacetyl-[acp] <=> (3R)-3-Hydroxybutanoyl-[acyl-carrier protein]. (3R)-3-Hydroxybutanoyl-[acyl-carrier protein] + NADP+ <=> Acetoacetyl-[acp] + NADPH + H+ (R04533, EC 2.3.1.85, 1.1.1.-). Catalysed by fatty acid synthase, animal type: 138014432; carbonyl reductase 4 / 3-oxoacyl-[acyl-carrier protein] reductase beta subunit: 138045799.
3. (3R)-3-Hydroxybutanoyl-[acyl-carrier protein] <=> But-2-enoyl-[acyl-carrier protein]. (3R)-3-Hydroxybutanoyl-[acyl-carrier protein] <=> But-2-enoyl-[acyl-carrier protein] + H2O (R04428, EC 2.3.1.85, 4.2.1.-). Catalysed by fatty acid synthase, animal type: 138014432; 3-hydroxyacyl-thioester dehydratase, animal type: 138026579.
4. But-2-enoyl-[acyl-carrier protein] <=> Butyryl-[acp]. Butyryl-[acp] + NADP+ <=> But-2-enoyl-[acyl-carrier protein] + NADPH + H+ (R04430, EC 2.3.1.85, 1.3.1.-). Catalysed by fatty acid synthase, animal type: 138014432; mitochondrial enoyl-[acyl-carrier protein] reductase / trans-2-enoyl-CoA reductase: 138045683.
5. Butyryl-[acp] + Malonyl-[acyl-carrier protein] => 3-Oxohexanoyl-[acp]. Butyryl-[acp] + Malonyl-[acyl-carrier protein] <=> 3-Oxohexanoyl-[acp] + CO2 + Acyl-carrier protein (R04952, EC 2.3.1.179, 2.3.1.85). Catalysed by fatty acid synthase, animal type: 138014432; 3-oxoacyl-[acyl-carrier-protein] synthase II: 138044681.
6. 3-Oxohexanoyl-[acp] <=> (3R)-3-Hydroxyhexanoyl-[acyl-carrier protein]. (3R)-3-Hydroxyhexanoyl-[acyl-carrier protein] + NADP+ <=> 3-Oxohexanoyl-[acp] + NADPH + H+ (R04953, EC 2.3.1.85, 1.1.1.-). Catalysed by fatty acid synthase, animal type: 138014432; carbonyl reductase 4 / 3-oxoacyl-[acyl-carrier protein] reductase beta subunit: 138045799.
7. (3R)-3-Hydroxyhexanoyl-[acyl-carrier protein] <=> trans-Hex-2-enoyl-[acp]. (3R)-3-Hydroxyhexanoyl-[acyl-carrier protein] <=> trans-Hex-2-enoyl-[acp] + H2O (R04954, EC 2.3.1.85, 4.2.1.-). Catalysed by fatty acid synthase, animal type: 138014432; 3-hydroxyacyl-thioester dehydratase, animal type: 138026579.
8. trans-Hex-2-enoyl-[acp] <=> Hexanoyl-[acp]. Hexanoyl-[acp] + NADP+ <=> trans-Hex-2-enoyl-[acp] + NADPH + H+ (R04956, EC 2.3.1.85, 1.3.1.-). Catalysed by fatty acid synthase, animal type: 138014432; mitochondrial enoyl-[acyl-carrier protein] reductase / trans-2-enoyl-CoA reductase: 138045683.
9. Hexanoyl-[acp] + Malonyl-[acyl-carrier protein] => 3-Oxooctanoyl-[acp]. Hexanoyl-[acp] + Malonyl-[acyl-carrier protein] <=> 3-Oxooctanoyl-[acp] + CO2 + Acyl-carrier protein (R04957, EC 2.3.1.179, 2.3.1.85). Catalysed by fatty acid synthase, animal type: 138014432; 3-oxoacyl-[acyl-carrier-protein] synthase II: 138044681.
10. 3-Oxooctanoyl-[acp] <=> (3R)-3-Hydroxyoctanoyl-[acyl-carrier protein]. (3R)-3-Hydroxyoctanoyl-[acyl-carrier protein] + NADP+ <=> 3-Oxooctanoyl-[acp] + NADPH + H+ (R04536, EC 2.3.1.85, 1.1.1.-). Catalysed by fatty acid synthase, animal type: 138014432; carbonyl reductase 4 / 3-oxoacyl-[acyl-carrier protein] reductase beta subunit: 138045799.
11. (3R)-3-Hydroxyoctanoyl-[acyl-carrier protein] <=> trans-Oct-2-enoyl-[acp]. (3R)-3-Hydroxyoctanoyl-[acyl-carrier protein] <=> trans-Oct-2-enoyl-[acp] + H2O (R04537, EC 2.3.1.85, 4.2.1.-). Catalysed by fatty acid synthase, animal type: 138014432; 3-hydroxyacyl-thioester dehydratase, animal type: 138026579.
12. trans-Oct-2-enoyl-[acp] <=> Octanoyl-[acp]. Octanoyl-[acp] + NADP+ <=> trans-Oct-2-enoyl-[acp] + NADPH + H+ (R04959, EC 2.3.1.85, 1.3.1.-). Catalysed by fatty acid synthase, animal type: 138014432; mitochondrial enoyl-[acyl-carrier protein] reductase / trans-2-enoyl-CoA reductase: 138045683.
13. Octanoyl-[acp] + Malonyl-[acyl-carrier protein] => 3-Oxodecanoyl-[acp]. Octanoyl-[acp] + Malonyl-[acyl-carrier protein] <=> 3-Oxodecanoyl-[acp] + CO2 + Acyl-carrier protein (R04960, EC 2.3.1.179, 2.3.1.85). Catalysed by fatty acid synthase, animal type: 138014432; 3-oxoacyl-[acyl-carrier-protein] synthase II: 138044681.
14. 3-Oxodecanoyl-[acp] <=> (3R)-3-Hydroxydecanoyl-[acyl-carrier protein]. (3R)-3-Hydroxydecanoyl-[acyl-carrier protein] + NADP+ <=> 3-Oxodecanoyl-[acp] + NADPH (R04534, EC 2.3.1.85, 1.1.1.-). Catalysed by fatty acid synthase, animal type: 138014432; carbonyl reductase 4 / 3-oxoacyl-[acyl-carrier protein] reductase beta subunit: 138045799.
15. (3R)-3-Hydroxydecanoyl-[acyl-carrier protein] <=> trans-Dec-2-enoyl-[acp]. (3R)-3-Hydroxydecanoyl-[acyl-carrier protein] <=> trans-Dec-2-enoyl-[acp] + H2O (R04535, EC 2.3.1.85, 4.2.1.-). Catalysed by fatty acid synthase, animal type: 138014432; 3-hydroxyacyl-thioester dehydratase, animal type: 138026579.
16. trans-Dec-2-enoyl-[acp] <=> Decanoyl-[acp]. Decanoyl-[acp] + NADP+ <=> trans-Dec-2-enoyl-[acp] + NADPH + H+ (R04962, EC 2.3.1.85, 1.3.1.-). Catalysed by fatty acid synthase, animal type: 138014432; mitochondrial enoyl-[acyl-carrier protein] reductase / trans-2-enoyl-CoA reductase: 138045683.
17. Decanoyl-[acp] + Malonyl-[acyl-carrier protein] => 3-Oxododecanoyl-[acp]. Decanoyl-[acp] + Malonyl-[acyl-carrier protein] <=> 3-Oxododecanoyl-[acp] + CO2 + Acyl-carrier protein (R04963, EC 2.3.1.179, 2.3.1.85). Catalysed by fatty acid synthase, animal type: 138014432; 3-oxoacyl-[acyl-carrier-protein] synthase II: 138044681.
18. 3-Oxododecanoyl-[acp] <=> (3R)-3-Hydroxydodecanoyl-[acyl-carrier protein]. (3R)-3-Hydroxydodecanoyl-[acyl-carrier protein] + NADP+ <=> 3-Oxododecanoyl-[acp] + NADPH + H+ (R04964, EC 2.3.1.85, 1.1.1.-). Catalysed by fatty acid synthase, animal type: 138014432; carbonyl reductase 4 / 3-oxoacyl-[acyl-carrier protein] reductase beta subunit: 138045799.
19. (3R)-3-Hydroxydodecanoyl-[acyl-carrier protein] <=> trans-Dodec-2-enoyl-[acp]. (3R)-3-Hydroxydodecanoyl-[acyl-carrier protein] <=> trans-Dodec-2-enoyl-[acp] + H2O (R04965, EC 2.3.1.85, 4.2.1.-). Catalysed by fatty acid synthase, animal type: 138014432; 3-hydroxyacyl-thioester dehydratase, animal type: 138026579.
20. trans-Dodec-2-enoyl-[acp] <=> Dodecanoyl-[acyl-carrier protein]. Dodecanoyl-[acyl-carrier protein] + NADP+ <=> trans-Dodec-2-enoyl-[acp] + NADPH + H+ (R04725, EC 2.3.1.85, 1.3.1.-). Catalysed by fatty acid synthase, animal type: 138014432; mitochondrial enoyl-[acyl-carrier protein] reductase / trans-2-enoyl-CoA reductase: 138045683.
21. Dodecanoyl-[acyl-carrier protein] + Malonyl-[acyl-carrier protein] => 3-Oxotetradecanoyl-[acp]. Dodecanoyl-[acyl-carrier protein] + Malonyl-[acyl-carrier protein] <=> 3-Oxotetradecanoyl-[acp] + CO2 + Acyl-carrier protein (R04726, EC 2.3.1.179, 2.3.1.85). Catalysed by fatty acid synthase, animal type: 138014432; 3-oxoacyl-[acyl-carrier-protein] synthase II: 138044681.
22. 3-Oxotetradecanoyl-[acp] <=> (3R)-3-Hydroxytetradecanoyl-[acyl-carrier protein]. (3R)-3-Hydroxytetradecanoyl-[acyl-carrier protein] + NADP+ <=> 3-Oxotetradecanoyl-[acp] + NADPH + H+ (R04566, EC 2.3.1.85, 1.1.1.-). Catalysed by fatty acid synthase, animal type: 138014432; carbonyl reductase 4 / 3-oxoacyl-[acyl-carrier protein] reductase beta subunit: 138045799.
23. (3R)-3-Hydroxytetradecanoyl-[acyl-carrier protein] <=> trans-Tetradec-2-enoyl-[acp]. (3R)-3-Hydroxytetradecanoyl-[acyl-carrier protein] <=> trans-Tetradec-2-enoyl-[acp] + H2O (R04568, EC 2.3.1.85, 4.2.1.-). Catalysed by fatty acid synthase, animal type: 138014432; 3-hydroxyacyl-thioester dehydratase, animal type: 138026579.
24. trans-Tetradec-2-enoyl-[acp] <=> Tetradecanoyl-[acp]. Tetradecanoyl-[acp] + NADP+ <=> trans-Tetradec-2-enoyl-[acp] + NADPH + H+ (R04967, EC 2.3.1.85, 1.3.1.-). Catalysed by fatty acid synthase, animal type: 138014432; mitochondrial enoyl-[acyl-carrier protein] reductase / trans-2-enoyl-CoA reductase: 138045683.
25. Tetradecanoyl-[acp] + Malonyl-[acyl-carrier protein] => 3-Oxohexadecanoyl-[acp]. Tetradecanoyl-[acp] + Malonyl-[acyl-carrier protein] <=> 3-Oxohexadecanoyl-[acp] + CO2 + Acyl-carrier protein (R04968, EC 2.3.1.179, 2.3.1.85). Catalysed by fatty acid synthase, animal type: 138014432; 3-oxoacyl-[acyl-carrier-protein] synthase II: 138044681.
26. 3-Oxohexadecanoyl-[acp] <=> (3R)-3-Hydroxypalmitoyl-[acyl-carrier protein]. (3R)-3-Hydroxypalmitoyl-[acyl-carrier protein] + NADP+ <=> 3-Oxohexadecanoyl-[acp] + NADPH + H+ (R04543, EC 2.3.1.85, 1.1.1.-). Catalysed by fatty acid synthase, animal type: 138014432; carbonyl reductase 4 / 3-oxoacyl-[acyl-carrier protein] reductase beta subunit: 138045799.
27. (3R)-3-Hydroxypalmitoyl-[acyl-carrier protein] <=> trans-Hexadec-2-enoyl-[acp]. (3R)-3-Hydroxypalmitoyl-[acyl-carrier protein] <=> trans-Hexadec-2-enoyl-[acp] + H2O (R04544, EC 2.3.1.85, 4.2.1.-). Catalysed by fatty acid synthase, animal type: 138014432; 3-hydroxyacyl-thioester dehydratase, animal type: 138026579.
28. trans-Hexadec-2-enoyl-[acp] <=> Hexadecanoyl-[acp]. Hexadecanoyl-[acp] + NADP+ <=> trans-Hexadec-2-enoyl-[acp] + NADPH + H+ (R04970, EC 2.3.1.85, 1.3.1.-). Catalysed by fatty acid synthase, animal type: 138014432; mitochondrial enoyl-[acyl-carrier protein] reductase / trans-2-enoyl-CoA reductase: 138045683.

Fatty acid biosynthesis, initiation (module M00082, complete in this genome)
1. Acetyl-CoA <=> Malonyl-CoA. ATP + Acetyl-CoA + HCO3- <=> ADP + Orthophosphate + Malonyl-CoA (R00742, EC 6.4.1.2). Catalysed by acetyl-CoA carboxylase / biotin carboxylase 1: 138042104.
2. Malonyl-CoA => Malonyl-[acyl-carrier protein]. Malonyl-CoA + Acyl-carrier protein <=> CoA + Malonyl-[acyl-carrier protein] (R01626, EC 2.3.1.39, 2.3.1.85). Catalysed by [acyl-carrier-protein] S-malonyltransferase: 138018586; fatty acid synthase, animal type: 138014432.
3. From the substrate of step 1: Acetyl-CoA => Acetyl-[acyl-carrier protein]. Acetyl-CoA + Acyl-carrier protein <=> CoA + Acetyl-[acyl-carrier protein] (R01624, EC 2.3.1.85). Catalysed by fatty acid synthase, animal type: 138014432.
4. Acetyl-[acyl-carrier protein] + Malonyl-[acyl-carrier protein] => Acetoacetyl-[acp]. Reaction R04355 (138014432, 138044681), as in step 1 of module M00083.

Further reactions
* Acyl-[acyl-carrier protein] + Malonyl-[acyl-carrier protein] => 3-Oxoacyl-[acyl-carrier protein]. Acyl-[acyl-carrier protein] + Malonyl-[acyl-carrier protein] <=> 3-Oxoacyl-[acyl-carrier protein] + CO2 + Acyl-carrier protein (R02768, EC 2.3.1.179). Catalysed by 3-oxoacyl-[acyl-carrier-protein] synthase II: 138044681.
* 3-Oxoacyl-[acyl-carrier protein] <=> (3R)-3-Hydroxyacyl-[acyl-carrier protein]. (3R)-3-Hydroxyacyl-[acyl-carrier protein] + NADP+ <=> 3-Oxoacyl-[acyl-carrier protein] + NADPH + H+ (R02767, EC 1.1.1.-). Catalysed by carbonyl reductase 4 / 3-oxoacyl-[acyl-carrier protein] reductase beta subunit: 138045799.
* (3R)-3-Hydroxyacyl-[acyl-carrier protein] <=> trans-2,3-Dehydroacyl-[acyl-carrier protein]. (3R)-3-Hydroxyacyl-[acyl-carrier protein] <=> trans-2,3-Dehydroacyl-[acyl-carrier protein] + H2O (R10208, EC 4.2.1.-). Catalysed by 3-hydroxyacyl-thioester dehydratase, animal type: 138026579.
* trans-2,3-Dehydroacyl-[acyl-carrier protein] <=> Acyl-[acyl-carrier protein]. Acyl-[acyl-carrier protein] + NADP+ <=> trans-2,3-Dehydroacyl-[acyl-carrier protein] + NADPH + H+ (R01404, EC 1.3.1.-). Catalysed by fatty acid synthase, animal type: 138014432; mitochondrial enoyl-[acyl-carrier protein] reductase / trans-2-enoyl-CoA reductase: 138045683.
* Hexadecanoyl-[acp] + Malonyl-[acyl-carrier protein] => 3-Oxostearoyl-[acp]. Hexadecanoyl-[acp] + Malonyl-[acyl-carrier protein] <=> 3-Oxostearoyl-[acp] + Acyl-carrier protein + CO2 (R07762, EC 2.3.1.179). Catalysed by 3-oxoacyl-[acyl-carrier-protein] synthase II: 138044681.
* Tetradecanoyl-[acp] => Tetradecanoic acid. Tetradecanoyl-[acp] + H2O <=> Acyl-carrier protein + Tetradecanoic acid (R08159, EC 3.1.2.14). Catalysed by fatty acid synthase, animal type: 138014432.
* Hexadecanoyl-[acp] => Hexadecanoic acid. Hexadecanoyl-[acp] + H2O <=> Acyl-carrier protein + Hexadecanoic acid (R01706, EC 2.3.1.85). Catalysed by fatty acid synthase, animal type: 138014432.
* Malonyl-CoA + Acetyl-CoA => Long-chain fatty acid. Acetyl-CoA + n Malonyl-CoA + 2n NADPH + 2n H+ <=> Long-chain fatty acid + n CO2 + 2n NADP+ + (n+1) CoA + n H2O (R05188, EC 2.3.1.85). Catalysed by fatty acid synthase, animal type: 138014432.
* Malonate => Malonyl-CoA. ATP + Malonate + CoA <=> AMP + Diphosphate + Malonyl-CoA (R12300, EC 6.2.1.76, 6.2.1.-). Catalysed by malonyl-CoA/methylmalonyl-CoA synthetase: 138049357.

Other genes on the map
* 138044862: 17beta-estradiol 17-dehydrogenase / 3alpha(17beta)-hydroxysteroid dehydrogenase (NAD+) / 3-oxoacyl-[acyl-carrier protein] reductase alpha subunit [K13370; EC 1.1.1.62, 1.1.1.239]

Modules complete in this genome
* Fatty acid biosynthesis, initiation (M00082)
* Fatty acid biosynthesis, elongation (M00083)
* Fatty acid biosynthesis in mitochondria, animals (M00873)
